Membrane Metabolism in Saccharibacter floricola DSM 15669
Subsystem of EMBL GEMs Saccharibacter floricola DSM 15669, a genome-scale metabolic model of Saccharibacter floricola DSM 15669. It holds 12 reactions and 2 genes.
The model file names no subsystems; reactions are grouped by the subsystem or pathway that their identifiers have in BiGG, VMH, KEGG or MetaCyc, so a group may be only a fragment of its pathway.

1. FASm220
   3 H+ + (S)-Methylmalonyl-CoA + 2 Nicotinamide adenine dinucleotide phosphate - reduced + Arachidic acid => CO2 + Coenzyme A + H2O + 2 Nicotinamide adenine dinucleotide phosphate + Methyl behenic acid  (cytosol)
   Genes: WP_018979781.1

2. FASm240
   3 H+ + (S)-Methylmalonyl-CoA + 2 Nicotinamide adenine dinucleotide phosphate - reduced + Methyl behenic acid => CO2 + Coenzyme A + H2O + 2 Nicotinamide adenine dinucleotide phosphate + Dimethyl lignoceric acid  (cytosol)
   Genes: WP_018979781.1

3. FASm260
   3 H+ + (S)-Methylmalonyl-CoA + 2 Nicotinamide adenine dinucleotide phosphate - reduced + Dimethyl lignoceric acid => CO2 + Coenzyme A + H2O + 2 Nicotinamide adenine dinucleotide phosphate + Tri-methyl hexacosanoate  (cytosol)
   Genes: WP_018979781.1

4. FASm280
   3 H+ + (S)-Methylmalonyl-CoA + 2 Nicotinamide adenine dinucleotide phosphate - reduced + Tri-methyl hexacosanoate => CO2 + Coenzyme A + H2O + 2 Nicotinamide adenine dinucleotide phosphate + Tetra-methyl octacosanoate  (cytosol)
   Genes: WP_018979781.1

5. PDIMAS
   2 H+ + 2 Tetra-methyl octacosanoate + Phthiocerol A => 2 H2O + Phthiocerol dimycocerosate A (Mtb)  (cytosol)
   Genes: WP_018979503.1

6. ARACHTA
   Acyl carrier protein + Arachidyl coenzyme A <=> Coenzyme A + Eicosanoyl-ACP (n-C20:0)  (cytosol)

7. PREPTHS
   14 H+ + 2 Malonyl-CoA + 2 (S)-Methylmalonyl-CoA + 10 Nicotinamide adenine dinucleotide phosphate - reduced + Eicosanoyl-ACP (n-C20:0) => 2 CO2 + 4 Coenzyme A + 5 H2O + 10 Nicotinamide adenine dinucleotide phosphate + Phthiocerol precursor bound ACP  (cytosol)

8. PREPHACPH
   H2O + Phthiocerol precursor bound ACP => Acyl carrier protein + H+ + Phthiocerol precursor  (cytosol)

9. PREPTTA
   Acyl carrier protein + Phthiocerol precursor bound coenzyme A <=> Coenzyme A + Phthiocerol precursor bound ACP  (cytosol)

10. FACOALPREPH
   ATP + Coenzyme A + Phthiocerol precursor => AMP + Diphosphate + Phthiocerol precursor bound coenzyme A  (cytosol)
   Genes: WP_018979503.1

11. PHTHDLS
   H+ + Phthiocerol precursor => CO2 + Phthiodolone  (cytosol)

12. PHTHS
   S-Adenosyl-L-methionine + Nicotinamide adenine dinucleotide phosphate - reduced + Phthiodolone => S-Adenosyl-L-homocysteine + Nicotinamide adenine dinucleotide phosphate + Phthiocerol A  (cytosol)